# Chromatin organisation > nucleosome remodeling > SWI/SNF chromatin remodeling complexes > plant-specific components > component LUH

Organism: Chenopodium quinoa
Source: MapMan bin assignment (PLAZA 5.0)

Genes assigned to this bin (7):
- AUR62031804
- AUR62011043
- LOC110706924 (transcriptional corepressor LEUNIG_HOMOLOG-like)
- AUR62033420
- AUR62024855
- AUR62032365
- LOC110728119 (transcriptional corepressor LEUNIG_HOMOLOG-like)

Identifier: 12.4.1.3.4
Parent bin: Chromatin organisation > nucleosome remodeling > SWI/SNF chromatin remodeling complexes > plant-specific components
